Organism: Lotus japonicus
Source: MapMan bin assignment (PLAZA 5.0)

Genes assigned to this bin (1):
- Lj3g0003198

MapMan bin: RNA processing > organelle machinery > RNA modification > C-to-U RNA editing > PPR-type RNA editing factor activities > RNA editing factor (CWM1)
Identifier: 16.11.3.3.4.61
Parent bin: RNA processing > organelle machinery > RNA modification > C-to-U RNA editing > PPR-type RNA editing factor activities
